A KEGG organism pathway
Organism: Enterobacter huaxiensis (Prokaryotes > Bacteria > Enterobacteria > Enterobacter)
The steps and any description are KEGG's general ones. This genome's genes are matched to them by orthology.

[Reaction sequence 1]
(1) 3-Phospho-D-glycerate => 3-Phosphonooxypyruvate. 3-Phospho-D-glycerate + NAD+ <=> 3-Phosphonooxypyruvate + NADH + H+ (R01513, EC 1.1.1.95). Catalysed by D-3-phosphoglycerate dehydrogenase / 2-oxoglutarate reductase: serA (D5067_0004145).
(2) 3-Phosphonooxypyruvate => O-Phospho-L-serine. O-Phospho-L-serine + 2-Oxoglutarate <=> 3-Phosphonooxypyruvate + L-Glutamate (R04173, EC 2.6.1.52). Catalysed by phosphoserine aminotransferase: serC (D5067_0015200).
(3) O-Phospho-L-serine => L-Serine. O-Phospho-L-serine + H2O <=> L-Serine + Orthophosphate (R00582, EC 3.1.3.3). Catalysed by phosphoserine phosphatase: D5067_0019740.

[Reaction sequence 2 (genes listed for only part of it)]
(1) Glycine => L-Serine. 5,10-Methylenetetrahydrofolate + Glycine + H2O <=> Tetrahydrofolate + L-Serine (R00945, EC 2.1.2.1). Catalysed by glycine hydroxymethyltransferase: D5067_0006175.
(2) L-Serine => Hydroxypyruvate. Reaction R00588. No gene is listed for this step.
(3) Hydroxypyruvate => D-Glycerate. Reaction R01388. No gene is listed for this step.
(4) D-Glycerate => 2-Phospho-D-glycerate. D-Glycerate + ATP <=> 2-Phospho-D-glycerate + ADP (R08572, EC 2.7.1.165). Catalysed by glycerate 2-kinase: D5067_0011225.
(5) 2-Phospho-D-glycerate <=> Phosphoenolpyruvate. 2-Phospho-D-glycerate <=> Phosphoenolpyruvate + H2O (R00658, EC 4.2.1.11). Catalysed by enolase 1/2/3: D5067_0004790.
(6) Phosphoenolpyruvate => Oxaloacetate. Orthophosphate + Oxaloacetate <=> H2O + Phosphoenolpyruvate + CO2 (R00345, EC 4.1.1.31). Catalysed by phosphoenolpyruvate carboxylase: D5067_0022695.
(7) Oxaloacetate => (S)-Malate. (S)-Malate + NAD+ <=> Oxaloacetate + NADH + H+ (R00342, EC 1.1.1.37). Catalysed by malate dehydrogenase: mdh (D5067_0002450).
(8) (S)-Malate => L-Malyl-CoA. Reaction R01256. No gene is listed for this step.
(9) L-Malyl-CoA => Glyoxylate. Reaction R00473. No gene is listed for this step.
(10) Glyoxylate => Glycine. Reaction R00588. No gene is listed for this step.

[Reaction sequence 3 (genes listed for only part of it)]
(1) D-Ribulose 5-phosphate + Formaldehyde => D-arabino-Hex-3-ulose 6-phosphate. Reaction R05338. No gene is listed for this step.
(2) D-arabino-Hex-3-ulose 6-phosphate <=> D-Fructose 6-phosphate (R05339, EC 5.3.1.27). Catalysed by 6-phospho-3-hexuloisomerase: D5067_0012780, D5067_0012835.
(3) D-Fructose 6-phosphate => D-Fructose 1,6-bisphosphate. ATP + D-Fructose 6-phosphate <=> ADP + D-Fructose 1,6-bisphosphate (R00756, EC 2.7.1.11). Catalysed by 6-phosphofructokinase 1: pfkA (D5067_0022870); 6-phosphofructokinase 2: pfkB (D5067_0013595).
(4) D-Fructose 1,6-bisphosphate <=> D-Glyceraldehyde 3-phosphate. D-Fructose 1,6-bisphosphate <=> Glycerone phosphate + D-Glyceraldehyde 3-phosphate (R01068, EC 4.1.2.13). Catalysed by fructose-bisphosphate aldolase, class II: fbaA (D5067_0004110), D5067_0021390; fructose-bisphosphate aldolase, class I: fbaB (D5067_0007955).

[Further reactions]
- Acetate <=> Acetyl phosphate. ATP + Acetate <=> ADP + Acetyl phosphate (R00315, EC 2.7.2.1). Catalysed by acetate kinase: D5067_0007235.
- Acetyl phosphate <=> Acetyl-CoA. Acetyl-CoA + Orthophosphate <=> CoA + Acetyl phosphate (R00230, EC 2.3.1.8). Catalysed by phosphate acetyltransferase: D5067_0007230.
- Acetate <=> Acetyl-CoA. ATP + Acetate + CoA <=> AMP + Diphosphate + Acetyl-CoA (R00235, EC 6.2.1.1). Catalysed by acetyl-CoA synthetase: acs (D5067_0021430).
- (2R)-3-Sulfolactate => 3-Sulfopyruvate. (2R)-3-Sulfolactate + NAD+ <=> 3-Sulfopyruvate + NADH + H+ (R07136, EC 1.1.1.37). Catalysed by malate dehydrogenase: mdh.
- D-Fructose 1,6-bisphosphate => D-Fructose 6-phosphate. D-Fructose 1,6-bisphosphate + H2O <=> D-Fructose 6-phosphate + Orthophosphate (R00762, EC 3.1.3.11). Catalysed by fructose-1,6-bisphosphatase II: D5067_0004085, glpX (D5067_0022830); fructose-1,6-bisphosphatase I: D5067_0020670.
- L-Serine => 5,10-Methylenetetrahydromethanopterin. L-Serine + 5,6,7,8-Tetrahydromethanopterin <=> 5,10-Methylenetetrahydromethanopterin + Glycine + H2O (R09099, EC 2.1.2.1). Catalysed by glycine hydroxymethyltransferase: D5067_0006175.
- 2-Phospho-D-glycerate <=> 3-Phospho-D-glycerate (R01518, EC 5.4.2.11, 5.4.2.12). Catalysed by 2,3-bisphosphoglycerate-dependent phosphoglycerate mutase: gpmA (D5067_0016150); 2,3-bisphosphoglycerate-independent phosphoglycerate mutase: gpmM (D5067_0000735); 2,3-bisphosphoglycerate-dependent phosphoglycerate mutase: gpmB (D5067_0019695).
- Formate => CO2. Formate + NAD+ <=> H+ + CO2 + NADH (R00519, EC 1.17.1.9). Catalysed by formate dehydrogenase major subunit: fdnG (D5067_0023040); formate dehydrogenase iron-sulfur subunit: fdxH (D5067_0023045); formate dehydrogenase subunit gamma: fdoI (D5067_0023050).
- CO2 => Formate. CO2 + Hydrogen <=> Formate (R12754, EC 1.17.98.5). Catalysed by formate dehydrogenase (hydrogenase) / hydrogen-dependent carbon dioxide reductase: D5067_0013420, D5067_0021405.
- Pyruvate => Phosphoenolpyruvate. ATP + Pyruvate + H2O <=> AMP + Phosphoenolpyruvate + Orthophosphate (R00199, EC 2.7.9.2). Catalysed by pyruvate, water dikinase: ppsA (D5067_0013460).
- S-(Hydroxymethyl)glutathione => S-Formylglutathione. S-(Hydroxymethyl)glutathione + NAD+ <=> S-Formylglutathione + NADH + H+ (R06983, EC 1.1.1.284). Catalysed by S-(hydroxymethyl)glutathione dehydrogenase / alcohol dehydrogenase: D5067_0012090.
- S-Formylglutathione => Formate. S-Formylglutathione + H2O <=> Formate + Glutathione (R00527, EC 3.1.2.12). Catalysed by S-formylglutathione hydrolase: fghA (D5067_0007670).

[Compounds on the reference map, across all species]
CO2; Pyruvate; Acetyl-CoA; Acetate; Oxaloacetate; Glycine; Glyoxylate; Formate; L-Serine; Formaldehyde; Phosphoenolpyruvate; L-Tyrosine; D-Fructose 6-phosphate; Tetrahydrofolate; Glycerone phosphate; D-Glyceraldehyde 3-phosphate; Methanol; 5,10-Methylenetetrahydrofolate; (S)-Malate; Hydroxypyruvate; Glycerone; 3-Phospho-D-glycerate; D-Ribulose 5-phosphate; Methylamine; Acetyl phosphate; D-Xylulose 5-phosphate; CO; D-Glycerate; 2-Oxoadipate; D-Fructose 1,6-bisphosphate; Tyramine; Dimethylamine; Trimethylamine; Sulfoacetaldehyde; 2-Phospho-D-glycerate; Methanofuran; Coenzyme F420; Formylmethanofuran; O-Phospho-L-serine; S-Formylglutathione; N-Methyl-L-glutamate; Reduced coenzyme F420; Trimethylamine N-oxide; 5,6,7,8-Tetrahydromethanopterin; 5-Formyl-5,6,7,8-tetrahydromethanopterin; Methane; 3-Phosphonooxypyruvate; Coenzyme M; 2-(Methylthio)ethanesulfonate; 5,10-Methenyltetrahydromethanopterin; L-Malyl-CoA; 5,10-Methylenetetrahydromethanopterin; 5-Methyl-5,6,7,8-tetrahydromethanopterin; Coenzyme B; 5-Amino-6-(1-D-ribitylamino)uracil; Coenzyme M 7-mercaptoheptanoylthreonine-phosphate heterodisulfide; 3-Sulfopyruvate; D-arabino-Hex-3-ulose 6-phosphate; (2R)-O-Phospho-3-sulfolactate; (2R)-3-Sulfolactate; S-(Hydroxymethyl)glutathione; (R)-(Homo)2-citrate; 2-Oxopimelate; 2-Oxosuberate; 7-Oxoheptanoic acid; 7-Mercaptoheptanoic acid; 7-Mercaptoheptanoylthreonine; (-)-threo-Iso(homo)2-citrate; (R)-(Homo)3-citrate; (-)-threo-Iso(homo)3-citrate; 5-Methyl-H4SPT; Tetrahydrosarcinapterin; Coenzyme F420-3; Coenzyme F420-1; Coenzyme F420-0; 7,8-Didemethyl-8-hydroxy-5-deazariboflavin; (2S)-Lactyl-2-diphospho-5'-guanosine; (2S)-2-Phospholactate; cis-(Homo)2-aconitate; cis-(Homo)3-aconitate; gamma-Glutamyltyramine; (5-Formylfuran-3-yl)methyl phosphate; [5-(Aminomethyl)furan-3-yl]methyl phosphate; [5-(Aminomethyl)furan-3-yl]methyl diphosphate; (4-{4-[2-(gamma-L-Glutamylamino)ethyl]phenoxymethyl}furan-2-yl)methanamine; 5-Amino-5-(4-hydroxybenzyl)-6-(D-ribitylimino)-5,6-dihydrouracil; Dehydro coenzyme F420-0; Enolpyruvoyl-2-diphospho-5'-guanosine

Name of this pathway: Methane metabolism - Enterobacter huaxiensis
KEGG pathway ehu00680
Class: Metabolism > Energy metabolism

Methane is metabolized principally by methanotrophs and methanogens in the global carbon cycle. Methanotrophs consume methane as the only source of carbon, while methanogens produce methane as a metabolic byproduct. Methylotrophs, which are microorganisms that can obtain energy for growth by oxidizing one-carbon compounds, such as methanol and methane, are situated between methanotrophs and methanogens. Methanogens can obtain energy for growth by converting a limited number of substrates to methane under anaerobic conditions. Three types of methanogenic pathways are known: CO2 to methane, methanol to methane, and acetate to methane. Methanogens use 2-mercaptoethanesulfonate (CoM; coenzyme M) as the terminal methyl carrier in methanogenesis and have four enzymes for CoM biosynthesis. Coenzyme B-Coenzyme M heterodisulfide reductase (Hdr), requiring for the final reaction steps of methanogenic pathway, is divided into two types: cytoplasmic HdrABC in most methanogens and membrane-bound HdrED in Methanosarcina species. In methanotrophs and methyltrophs methane is oxidized to form formaldehyde, which is at the diverging point for further oxidation to CO2 for energy source and assimilation for biosynthesis. There are three pathways that convert formaldehyde to C2 or C3 compounds: serine pathway, ribulose monophosphate pathway, and xylulose monophosphate pathway. The first two pathways are found in prokaryotes and the third is found in yeast. As a special case of methylotrophs, various amines can be used as carbon sources in trimethylamine metabolism.

[Modules complete in this genome]
- Serine biosynthesis, glycerate-3P => serine (M00020)

[Related pathways]
- Glycolysis / Gluconeogenesis; Pentose phosphate pathway; Glycine, serine and threonine metabolism; Lysine biosynthesis; Glyoxylate and dicarboxylate metabolism; Other carbon fixation pathways; Riboflavin metabolism; Folate biosynthesis; Nitrogen metabolism; Sulfur metabolism
